# Vibrio cholerae infection - Pseudoalteromonas lipolytica
KEGG pathway pdj05110
Organism: Pseudoalteromonas lipolytica (Prokaryotes > Bacteria > other Gammaproteobacteria > Pseudoalteromonas)
Projected from a reference pathway through KEGG orthologs, so not all of it need apply to this organism.
Class: Human Diseases > Infectious disease: bacterial

Cholera toxin (CTX) is one of the main virulence factors of Vibrio cholerae. Once secreted, CTX B-chain (CTXB) binds to ganglioside GM1 on the surface of the host's cells. After binding takes place, the entire CTX complex is carried from plasma membrane (PM) to endoplasmic reticulum (ER). In the ER, the A-chain (CTXA) is recognized by protein disulfide isomerase (PDI), unfolded, and delivered to the membrane where the membrane-associated ER-oxidase, Ero1, oxidizes PDI to release the CTXA into the protein-conducting channel, Sec61. CTXA is then retro-translocated to the cytosol and induces water and electrolyte secretion by increasing cAMP levels via adenylate cyclase (AC) to exert toxicity. Other than CTX, Vibrio cholerae generates several toxins that are perilous to eukaryotic cells. Zonula occludens toxin (ZOT) causes tight junction disruption through protein kinase C-dependent actin polymerization. RTX toxin (RtxA) causes actin depolymerization by covalently cross-linking actin monomers into dimers, trimers, and higher multimers. Vibrio cholerae cytolysin (VCC) is an important pore-forming toxin. The assembly of VCC anion channels in cells cause vacuolization and lysis.

[Genes]
D0907_17045: peptidase [K08604; EC 3.4.24.25]
